A KEGG organism pathway
Organism: Limosilactobacillus vaginalis (Prokaryotes > Bacteria > Bacilli > Limosilactobacillus)
Derived from the reference map by orthology, which does not show that the pathway is active here.

## Reactions
* Digalactosylceramide => Galactosylceramide. Digalactosylceramide + H2O <=> Galactosylceramide + D-Galactose (R04019, EC 3.2.1.22). Catalysed by alpha-galactosidase: LV515_00980.
* Lactosylceramide => Glucosylceramide. Lactosylceramide + H2O <=> Glucosylceramide + D-Galactose (R03355, EC 3.2.1.23). Catalysed by beta-galactosidase: LV515_01430, LV515_01435.
* alpha-D-Galactosyl-(1->4)-beta-D-galactosyl-(1->4)-beta-D-glucosyl-(1<->1)-ceramide => Lactosylceramide. alpha-D-Galactosyl-(1->4)-beta-D-galactosyl-(1->4)-beta-D-glucosyl-(1<->1)-ceramide + H2O <=> D-Galactose + Lactosylceramide (R03618, EC 3.2.1.22). Catalysed by alpha-galactosidase: LV515_00980.

Name of this pathway: Sphingolipid metabolism - Limosilactobacillus vaginalis
KEGG pathway lva00600
Class: Metabolism > Lipid metabolism
